One subsystem of EMBL GEMs Mycoplasma cynos C142, a genome-scale metabolic model of Mycoplasma cynos C142: 6 reactions.
The model file names no subsystems; reactions are grouped by the subsystem or pathway that their identifiers have in BiGG, VMH, KEGG or MetaCyc, so a group may be only a fragment of its pathway.

reaction | equation | compartment | EC | gene rule | PMID
Anthranilate phosphoribosyltransferase | Anthranilate + 5-Phospho-alpha-D-ribose 1-diphosphate → Diphosphate + N-(5-Phospho-D-ribosyl)anthranilate | cytosol | 2.4.2.18 | - | -
Phosphoribosylanthranilate isomerase (irreversible) | N-(5-Phospho-D-ribosyl)anthranilate → 1-(2-Carboxyphenylamino)-1-deoxy-D-ribulose 5-phosphate | cytosol | 5.3.1.24 | - | -
Indole-3-glycerol-phosphate synthase | 1-(2-Carboxyphenylamino)-1-deoxy-D-ribulose 5-phosphate + H+ → C'-(3-Indolyl)-glycerol 3-phosphate + CO2 + H2O | cytosol | 4.1.1.48 | - | -
Tryptophan synthase (indoleglycerol phosphate) | C'-(3-Indolyl)-glycerol 3-phosphate → Glyceraldehyde 3-phosphate + Indole | cytosol | 4.2.1.20 | - | -
Tryptophan synthase (indole) | Indole + L-Serine → H2O + L-Tryptophan | cytosol | 4.2.1.20 | - | -
Phospho-L-tyrosine phosphatase (periplasmic) | H2O + Phosphotyrosine → Phosphate + L-Tyrosine | periplasm | - | - | -

Subsystem: Tyrosine, Tryptophan, and Phenylalanine Metabolism